Glycolysis / Gluconeogenesis in Nocardioides dokdonensis FR1436
Subsystem of EMBL GEMs Nocardioides dokdonensis FR1436, a genome-scale metabolic model of Nocardioides dokdonensis FR1436. It holds 21 reactions and 30 genes.
The model file names no subsystems; reactions are grouped by the subsystem or pathway that their identifiers have in BiGG, VMH, KEGG or MetaCyc, so a group may be only a fragment of its pathway.

reaction | equation | compartment | EC | gene rule | PMID
Alcohol dehydrogenase (ethanol, NADP) | Ethanol + NADP+ ⇌ Acetaldehyde + H+ + NADPH | cytosol | 1.1.1.1, 1.1.1.184, 1.1.1.2 | WP_068108832.1 | -
Enolase | D-Glycerate 2-phosphate ⇌ H2O + Phosphoenolpyruvate | cytosol | 4.2.1.11 | WP_068108820.1 | -
Pyruvate kinase | ADP + H+ + Phosphoenolpyruvate → ATP + Pyruvate | cytosol | 2.7.1.40 | WP_068112907.1 or WP_068113018.1 | -
L-lactate dehydrogenase | L-Lactate + NAD+ ⇌ H+ + NADH + Pyruvate | cytosol | 1.1.1.27 | WP_068113580.1 | -
Pyruvate dehydrogenase | CoA + NAD+ + Pyruvate → Acetyl-CoA + CO2 + NADH | cytosol | 2.3.1.12 | WP_068105318.1 and WP_068109077.1 and WP_068111004.1 | -
Phosphoenolpyruvate synthase | ATP + H2O + Pyruvate → AMP + 2 H+ + Phosphoenolpyruvate + Phosphate | cytosol | 2.7.9.2 | WP_068108066.1 or WP_084527643.1 | -
Fructose-bisphosphate aldolase | D-Fructose 1,6-bisphosphate ⇌ Dihydroxyacetone phosphate + Glyceraldehyde 3-phosphate | cytosol | 4.1.2.13 | WP_068106923.1 | -
Triose-phosphate isomerase | Dihydroxyacetone phosphate ⇌ Glyceraldehyde 3-phosphate | cytosol | 5.3.1.1 | WP_084528189.1 | -
Glyceraldehyde-3-phosphate dehydrogenase | Glyceraldehyde 3-phosphate + NAD+ + Phosphate ⇌ 3-Phospho-D-glyceroyl phosphate + H+ + NADH | cytosol | 1.2.1.59 | WP_068112340.1 | -
Phosphoglycerate kinase | 3-Phospho-D-glycerate + ATP ⇌ 3-Phospho-D-glyceroyl phosphate + ADP | cytosol | 2.7.2.3 | WP_068115162.1 | -
Fructose-bisphosphatase | D-Fructose 1,6-bisphosphate + H2O → D-Fructose 6-phosphate + Phosphate | cytosol | 3.1.3.11 | WP_068115370.1 or WP_084527430.1 | -
Glucose-6-phosphate isomerase | D-Glucose 6-phosphate ⇌ D-Fructose 6-phosphate | cytosol | 5.3.1.9 | WP_068112323.1 | -
Glycine-cleavage complex | NAD+ + Dihydrolipolprotein → H+ + NADH + Lipoylprotein | cytosol | 1.8.1.4 | WP_068107355.1 or (WP_068105315.1 and WP_068111288.1) | -
Hexokinase (D-glucose:ATP) | ATP + D-Glucose → ADP + D-Glucose 6-phosphate + H+ | cytosol | 2.7.1.2 | WP_068110519.1 | -
PEPCK re | GTP + Oxaloacetate → CO2 + GDP + Phosphoenolpyruvate | cytosol | 4.1.1.32 | WP_068107709.1 | -
Phosphoglycerate mutase | D-Glycerate 2-phosphate ⇌ 3-Phospho-D-glycerate | cytosol | 5.4.2.12 | WP_068106735.1 or WP_068108402.1 or WP_068108505.1 or WP_068112125.1 or WP_068112951.1 | -
1,4-alpha-glucan branching enzyme (glycogen -> bglycogen) | Glycogen → Branching glycogen | cytosol | 2.4.1.18 | - | -
Glycogen debranching enzyme (bglycogen -> glycogen) | Branching glycogen → Glycogen | cytosol | 2.4.1.18 | WP_068107830.1 | -
Glycogen phosphorylase | Glycogen + Phosphate → D-Glucose 1-phosphate | cytosol | - | WP_068113358.1 | -
Glucose-1-phosphate adenylyltransferase | ATP + D-Glucose 1-phosphate + H+ → ADPglucose + Diphosphate | cytosol | 2.7.7.27 | WP_068105775.1 | -
Glycogen synthase (ADPGlc) | ADPglucose → ADP + Glycogen + H+ | cytosol | 2.4.1.21 | - | -